# Pentose and glucuronate interconversions - Histophilus somni 2336
KEGG pathway hsm00040
Organism: Histophilus somni 2336 (Prokaryotes > Bacteria > other Gammaproteobacteria > Histophilus)
Derived from the reference map by orthology, which does not show that the pathway is active here.
Class: Metabolism > Carbohydrate metabolism

## Reactions
beta-D-Glucuronoside => D-Glucuronate. H2O + beta-D-Glucuronoside <=> D-Glucuronate + Alcohol (R01478, EC 3.2.1.31). Catalysed by beta-glucuronidase: HSM_0285.
D-Xylulose <=> D-Xylulose 5-phosphate. ATP + D-Xylulose <=> ADP + D-Xylulose 5-phosphate (R01639, EC 2.7.1.17). Catalysed by xylulokinase: HSM_0937.
D-Glucose 1-phosphate => UDP-glucose. UTP + D-Glucose 1-phosphate <=> Diphosphate + UDP-glucose (R00289, EC 2.7.7.9). Catalysed by UTP--glucose-1-phosphate uridylyltransferase: HSM_1063.
D-Glucuronate <=> D-Fructuronate (R01482, EC 5.3.1.12). Catalysed by glucuronate isomerase: HSM_0409.
D-Mannonate <=> 2-Dehydro-3-deoxy-D-gluconate. D-Mannonate <=> 2-Dehydro-3-deoxy-D-gluconate + H2O (R05606, EC 4.2.1.8). Catalysed by mannonate dehydratase: HSM_0415.
D-Galacturonate <=> D-Tagaturonate (R01983, EC 5.3.1.12). Catalysed by glucuronate isomerase: HSM_0409.
3-Dehydro-L-gulonate <=> (4R,5S)-4,5,6-Trihydroxy-2,3-dioxohexanoate. 3-Dehydro-L-gulonate + NAD+ <=> (4R,5S)-4,5,6-Trihydroxy-2,3-dioxohexanoate + NADH + H+ (R02637, EC 1.1.1.130). Catalysed by 3-dehydro-L-gulonate 2-dehydrogenase: HSM_1226.
3-Dehydro-L-gulonate <=> (4R,5S)-4,5,6-Trihydroxy-2,3-dioxohexanoate. 3-Dehydro-L-gulonate + NADP+ <=> (4R,5S)-4,5,6-Trihydroxy-2,3-dioxohexanoate + NADPH + H+ (R02639, EC 1.1.1.130). Catalysed by 3-dehydro-L-gulonate 2-dehydrogenase: HSM_1226.
3-Dehydro-L-gulonate => 3-Dehydro-L-gulonate 6-phosphate. 3-Dehydro-L-gulonate + ATP <=> 3-Dehydro-L-gulonate 6-phosphate + ADP (R07127, EC 2.7.1.53). Catalysed by L-xylulokinase: HSM_1237.
3-Dehydro-L-gulonate 6-phosphate => L-Xylulose 5-phosphate. 3-Dehydro-L-gulonate 6-phosphate + H+ <=> L-Xylulose 5-phosphate + CO2 (R07125, EC 4.1.1.85). Catalysed by 3-dehydro-L-gulonate-6-phosphate decarboxylase: HSM_1238.
L-Xylulose <=> L-Xylulose 5-phosphate. ATP + L-Xylulose <=> ADP + L-Xylulose 5-phosphate (R01901, EC 2.7.1.53). Catalysed by L-xylulokinase: HSM_1237.
D-Xylose <=> D-Xylulose (R01432, EC 5.3.1.5). Catalysed by xylose isomerase: HSM_0936.
D-Xylulose <=> D-Lyxose (R01898, EC 5.3.1.15). Catalysed by D-lyxose ketol-isomerase: HSM_0820.
D-Ribulose 5-phosphate <=> D-Xylulose 5-phosphate (R01529, EC 5.1.3.1). Catalysed by ribulose-phosphate 3-epimerase: HSM_0042, HSM_1950.
D-Arabinose <=> D-Ribulose (R01577, EC 5.3.1.3). Catalysed by L-fucose/D-arabinose isomerase: HSM_0583.
D-Ribulose => D-Ribulose 1-phosphate. ATP + D-Ribulose <=> ADP + D-Ribulose 1-phosphate (R12695, EC 2.7.1.51). Catalysed by L-fuculokinase: HSM_0582.
D-Ribulose 1-phosphate <=> Glycerone phosphate + Glycolaldehyde (R12696, EC 4.1.2.17). Catalysed by L-fuculose-phosphate aldolase: HSM_0580.
L-Ribulose 5-phosphate <=> L-Xylulose 5-phosphate (R03244, EC 5.1.3.22). Catalysed by L-ribulose-5-phosphate 3-epimerase: HSM_1239.
L-Ribulose 5-phosphate <=> D-Xylulose 5-phosphate (R05850, EC 5.1.3.4). Catalysed by L-ribulose-5-phosphate 4-epimerase: HSM_1240.
